Organism: Humidesulfovibrio mexicanus. Proteins placed by automatic annotation (unreviewed entries).

Sub-pathway: lipid IV(A) from (3R)-3-hydroxytetradecanoyl-[acyl-carrier-protein] and UDP-N-acetyl-alpha-D-glucosamine
Step 1 of 6: acyl-[acyl-carrier-protein]--UDP-N-acetylglucosamine O-acyltransferase (EC 2.3.1.129). Genes: lpxA (SAMN04488503_0124, A0A239D6A2)
  a (3R)-hydroxyacyl-[ACP] + UDP-N-acetyl-alpha-D-glucosamine = a UDP-3-O-[(3R)-3-hydroxyacyl]-N-acetyl-alpha-D-glucosamine + holo-[ACP] [RHEA:67812]
Step 2 of 6: UDP-3-O-acyl-N-acetylglucosamine deacetylase (EC 3.5.1.108). Genes: lpxC (SAMN04488503_0393, A0A238XSX5)
  a UDP-3-O-[(3R)-3-hydroxyacyl]-N-acetyl-alpha-D-glucosamine + H2O = a UDP-3-O-[(3R)-3-hydroxyacyl]-alpha-D-glucosamine + acetate [RHEA:67816]
Step 6 of 6: tetraacyldisaccharide 4'-kinase (EC 2.7.1.130). Genes: lpxK (SAMN04488503_3180, A0A239CMP0)
  a lipid A disaccharide + ATP = a lipid IVA + ADP + H(+) [RHEA:67840]

Pathway: lipid IV(A) biosynthesis (glycolipid biosynthesis) in Humidesulfovibrio mexicanus.
